UDP-alpha-D-glucuronate biosynthesis in Caldilinea aerophila DSM 14535 = NBRC 104270

Class: Nucleotide-sugar biosynthesis. Proteins placed by automatic annotation (unreviewed entries).

Sub-pathway: UDP-alpha-D-glucuronate from UDP-alpha-D-glucose
Step 1 of 1: UDP-glucose 6-dehydrogenase (EC 1.1.1.22). Genes: CLDAP_35420 (I0I8J4)
  UDP-alpha-D-glucose + 2 NAD(+) + H2O = UDP-alpha-D-glucuronate + 2 NADH + 3 H(+) [RHEA:23596]
